A KEGG organism pathway
Organism: Salvelinus sp. IW2-2015 (Arctic char) (Eukaryotes > Animals > Fishes > other Teleostei)
Genes are placed on KEGG's reference pathway by orthology. The organism may not use every step.

Reactions:
  Thiamin monophosphate => Thiamine. Thiamin monophosphate + H2O <=> Thiamine + Orthophosphate (R02135, EC 3.1.3.1, 3.1.3.2). Catalysed by alkaline phosphatase: alpi.1 (111952194), alpi.2 (111952658), 111967774, alpl (111969985), alp3 (111982723); low molecular weight phosphotyrosine protein phosphatase: acp1 (111973215).
  Thiamine => Thiamin diphosphate. ATP + Thiamine <=> AMP + Thiamin diphosphate (R00619, EC 2.7.6.2). Catalysed by thiamine pyrophosphokinase: tpk1 (111973540), 112080810.
  Thiamin triphosphate => Thiamin diphosphate. Thiamin triphosphate + H2O <=> Thiamin diphosphate + Orthophosphate (R00618, EC 3.6.1.28). Catalysed by thiamine-triphosphatase: thtpa (111953958).
  Thiamin diphosphate => Thiamin triphosphate. Thiamin diphosphate + ADP <=> Thiamin triphosphate + AMP (R11319, EC 2.7.4.3). Catalysed by adenylate kinase: 111955088, 111961590, ak1 (111964045), ak7b (111968474), 111971356, ak8 (111974705), ak4 (111976089), ak2 (112069366), 112070492.
  [Enzyme]-cysteine + L-Cysteine => [Enzyme]-S-sulfanylcysteine. [Enzyme]-cysteine + L-Cysteine <=> [Enzyme]-S-sulfanylcysteine + L-Alanine (R07460, EC 2.8.1.7). Catalysed by cysteine desulfurase: nfs1 (111969637).

Name of this pathway: Thiamine metabolism - Salvelinus sp. IW2-2015 (Arctic char)
KEGG pathway salp00730
Class: Metabolism > Metabolism of cofactors and vitamins
